# Peptidoglycan biosynthesis - Herbaspirillum rubrisubalbicans
KEGG pathway hrb00550
Organism: Herbaspirillum rubrisubalbicans (Prokaryotes > Bacteria > Betaproteobacteria > Herbaspirillum)
Genes are placed on KEGG's reference pathway by orthology. The organism may not use every step.
Class: Metabolism > Glycan biosynthesis and metabolism

Reactions:
- UDP-N-acetyl-alpha-D-glucosamine => UDP-N-acetyl-3-(1-carboxyvinyl)-D-glucosamine. Phosphoenolpyruvate + UDP-N-acetyl-alpha-D-glucosamine <=> UDP-N-acetyl-3-(1-carboxyvinyl)-D-glucosamine + Orthophosphate (R00660, EC 2.5.1.7). Catalysed by UDP-N-acetylglucosamine 1-carboxyvinyltransferase: murA (Hrubri_4029), murA (Hrubri_4453).
- UDP-N-acetyl-3-(1-carboxyvinyl)-D-glucosamine => UDP-N-acetylmuramate. UDP-N-acetylmuramate + NAD+ <=> UDP-N-acetyl-3-(1-carboxyvinyl)-D-glucosamine + NADH + H+ (R03191, EC 1.3.1.98). Catalysed by UDP-N-acetylmuramate dehydrogenase: murB (Hrubri_1250).
- UDP-N-acetylmuramate => UDP-N-acetylmuramoyl-L-alanine. ATP + UDP-N-acetylmuramate + L-Alanine <=> ADP + Orthophosphate + UDP-N-acetylmuramoyl-L-alanine (R03193, EC 6.3.2.8). Catalysed by UDP-N-acetylmuramate--alanine ligase: murC (Hrubri_0312).
- UDP-N-acetylmuramoyl-L-alanine => UDP-N-acetylmuramoyl-L-alanyl-D-glutamate. ATP + UDP-N-acetylmuramoyl-L-alanine + D-Glutamate <=> ADP + Orthophosphate + UDP-N-acetylmuramoyl-L-alanyl-D-glutamate (R02783, EC 6.3.2.9). Catalysed by UDP-N-acetylmuramoylalanine--D-glutamate ligase: murD (Hrubri_0309).
- UDP-N-acetylmuramoyl-L-alanyl-gamma-D-glutamyl-L-lysine + D-Alanyl-D-alanine => UDPMurNAc(oyl-L-Ala-D-gamma-Glu-L-Lys-D-Ala-D-Ala). ATP + UDP-N-acetylmuramoyl-L-alanyl-gamma-D-glutamyl-L-lysine + D-Alanyl-D-alanine <=> ADP + Orthophosphate + UDPMurNAc(oyl-L-Ala-D-gamma-Glu-L-Lys-D-Ala-D-Ala) (R04573, EC 6.3.2.10). Catalysed by UDP-N-acetylmuramoyl-tripeptide--D-alanyl-D-alanine ligase: murF (Hrubri_0307).
- UDPMurNAc(oyl-L-Ala-D-gamma-Glu-L-Lys-D-Ala-D-Ala) + di-trans,poly-cis-Undecaprenyl phosphate => MurAc(oyl-L-Ala-D-gamma-Glu-L-Lys-D-Ala-D-Ala)-diphospho-undecaprenol. UDPMurNAc(oyl-L-Ala-D-gamma-Glu-L-Lys-D-Ala-D-Ala) + di-trans,poly-cis-Undecaprenyl phosphate <=> UMP + MurAc(oyl-L-Ala-D-gamma-Glu-L-Lys-D-Ala-D-Ala)-diphospho-undecaprenol (R05629, EC 2.7.8.13). Catalysed by phospho-N-acetylmuramoyl-pentapeptide-transferase: mraY (Hrubri_0308).
- MurAc(oyl-L-Ala-D-gamma-Glu-L-Lys-D-Ala-D-Ala)-diphospho-undecaprenol => Undecaprenyl-diphospho-N-acetylmuramoyl-(N-acetylglucosamine)-L-alanyl-gamma-D-glutamyl-L-lysyl-D-alanyl-D-alanine. MurAc(oyl-L-Ala-D-gamma-Glu-L-Lys-D-Ala-D-Ala)-diphospho-undecaprenol + UDP-N-acetyl-alpha-D-glucosamine <=> Undecaprenyl-diphospho-N-acetylmuramoyl-(N-acetylglucosamine)-L-alanyl-gamma-D-glutamyl-L-lysyl-D-alanyl-D-alanine + UDP (R05662, EC 2.4.1.227). Catalysed by UDP-N-acetylglucosamine--N-acetylmuramyl-(pentapeptide) pyrophosphoryl-undecaprenol N-acetylglucosamine transferase: murG (Hrubri_0311).
- UDP-N-acetylmuramoyl-L-alanyl-D-glutamate => UDP-N-acetylmuramoyl-L-alanyl-gamma-D-glutamyl-meso-2,6-diaminopimelate. ATP + UDP-N-acetylmuramoyl-L-alanyl-D-glutamate + meso-2,6-Diaminoheptanedioate <=> ADP + Orthophosphate + UDP-N-acetylmuramoyl-L-alanyl-gamma-D-glutamyl-meso-2,6-diaminopimelate (R02788, EC 6.3.2.13). Catalysed by UDP-N-acetylmuramoyl-L-alanyl-D-glutamate--2,6-diaminopimelate ligase: murE (Hrubri_0306).
- UDP-N-acetylmuramoyl-L-alanyl-gamma-D-glutamyl-meso-2,6-diaminopimelate + D-Alanyl-D-alanine => UDP-N-acetylmuramoyl-L-alanyl-D-glutamyl-6-carboxy-L-lysyl-D-alanyl-D-alanine. ATP + UDP-N-acetylmuramoyl-L-alanyl-gamma-D-glutamyl-meso-2,6-diaminopimelate + D-Alanyl-D-alanine <=> ADP + Orthophosphate + UDP-N-acetylmuramoyl-L-alanyl-D-glutamyl-6-carboxy-L-lysyl-D-alanyl-D-alanine (R04617, EC 6.3.2.10). Catalysed by UDP-N-acetylmuramoyl-tripeptide--D-alanyl-D-alanine ligase: murF.
- UDP-N-acetylmuramoyl-L-alanyl-D-glutamyl-6-carboxy-L-lysyl-D-alanyl-D-alanine + di-trans,poly-cis-Undecaprenyl phosphate => Undecaprenyl-diphospho-N-acetylmuramoyl-L-alanyl-D-glutamyl-meso-2,6-diaminopimeloyl-D-alanyl-D-alanine. UDP-N-acetylmuramoyl-L-alanyl-D-glutamyl-6-carboxy-L-lysyl-D-alanyl-D-alanine + di-trans,poly-cis-Undecaprenyl phosphate <=> UMP + Undecaprenyl-diphospho-N-acetylmuramoyl-L-alanyl-D-glutamyl-meso-2,6-diaminopimeloyl-D-alanyl-D-alanine (R05630, EC 2.7.8.13). Catalysed by phospho-N-acetylmuramoyl-pentapeptide-transferase: mraY.
- Undecaprenyl-diphospho-N-acetylmuramoyl-L-alanyl-D-glutamyl-meso-2,6-diaminopimeloyl-D-alanyl-D-alanine => Undecaprenyl-diphospho-N-acetylmuramoyl-(N-acetylglucosamine)-L-alanyl-D-glutamyl-meso-2,6-diaminopimeloyl-D-alanyl-D-alanine. Undecaprenyl-diphospho-N-acetylmuramoyl-L-alanyl-D-glutamyl-meso-2,6-diaminopimeloyl-D-alanyl-D-alanine + UDP-N-acetyl-alpha-D-glucosamine <=> Undecaprenyl-diphospho-N-acetylmuramoyl-(N-acetylglucosamine)-L-alanyl-D-glutamyl-meso-2,6-diaminopimeloyl-D-alanyl-D-alanine + UDP (R05032, EC 2.4.1.227). Catalysed by UDP-N-acetylglucosamine--N-acetylmuramyl-(pentapeptide) pyrophosphoryl-undecaprenol N-acetylglucosamine transferase: murG.
- UDP-N-acetyl-3-(1-carboxyvinyl)-D-glucosamine => UDP-N-acetylmuramate. UDP-N-acetylmuramate + NADP+ <=> UDP-N-acetyl-3-(1-carboxyvinyl)-D-glucosamine + NADPH + H+ (R03192, EC 1.3.1.98). Catalysed by UDP-N-acetylmuramate dehydrogenase: murB.
- D-Alanine <=> D-Alanyl-D-alanine. ATP + 2 D-Alanine <=> ADP + Orthophosphate + D-Alanyl-D-alanine (R01150, EC 6.3.2.4). Catalysed by D-alanine-D-alanine ligase: ddlB (Hrubri_0313).
- trans,trans-Farnesyl diphosphate => di-trans,poly-cis-Undecaprenyl diphosphate. trans,trans-Farnesyl diphosphate + 8 Isopentenyl diphosphate <=> di-trans,poly-cis-Undecaprenyl diphosphate + 8 Diphosphate (R06447, EC 2.5.1.31). Catalysed by undecaprenyl diphosphate synthase: uppS (Hrubri_2063).
- di-trans,poly-cis-Undecaprenyl diphosphate => di-trans,poly-cis-Undecaprenyl phosphate. di-trans,poly-cis-Undecaprenyl diphosphate + H2O <=> di-trans,poly-cis-Undecaprenyl phosphate + Orthophosphate (R05627, EC 3.6.1.27). Catalysed by undecaprenyl-diphosphatase: bacA (Hrubri_0489), bacA (Hrubri_0490).

Other genes on the map:
- mtgA (Hrubri_0382): monofunctional biosynthetic peptidoglycan transglycosylase protein [K03814; EC 2.4.99.28]
- mrcA (Hrubri_1209): bifunctional transglycosylase/transpeptidase penicillin-binding protein 1A family [K05366; EC 2.4.99.28, 3.4.16.4]
- mrcA (Hrubri_4113): penicillin-binding 1 (peptidoglycan synthetase) transmembrane protein [K05366; EC 2.4.99.28, 3.4.16.4]
- pbpC (Hrubri_2958): penicillin-binding 2 protein [K05367; EC 2.4.99.28]
- ftsW (Hrubri_0310): cell division protein FtsW [K03588; EC 2.4.99.28]
- mrdB (Hrubri_4616): rod shape-determining (RodA protein) transmembrane protein [K05837; EC 2.4.99.28]
- mrdA (Hrubri_4615): cell division protein FtsI (peptidoglycan synthetase) protein [K05515; EC 3.4.16.4]
- ftsI (Hrubri_0305): cell division FtsI protein/penicillin-binding protein [K03587; EC 3.4.16.4]
- dacC (Hrubri_4231): D-alanyl-D-alanine carboxypeptidase protein [K07258; EC 3.4.16.4]
- dacB (Hrubri_3390): D-alanyl-D-alanine carboxipeptidase 3 (S13) family signal peptide protein [K07259; EC 3.4.16.4, 3.4.21.-]
